Entner-Doudoroff pathway in Xanthomonas theicola

Class: Carbohydrate metabolism. Proteins placed by automatic annotation (unreviewed entries).

Member: phosphogluconate dehydratase (EC 4.2.1.12). Genes: edd (XthCFBP4691_03535, A0A2S6ZK01)
  6-phospho-D-gluconate = 2-dehydro-3-deoxy-6-phospho-D-gluconate + H2O [RHEA:17277]
